A KEGG organism pathway
Organism: Leishmania orientalis (Eukaryotes > Protists > Euglenozoa > Kinetoplasts)
Genes are placed on KEGG's reference pathway by orthology. The organism may not use every step.

[Reaction sequence 1]
1) L-Serine => O-Acetyl-L-serine. L-Serine + Acetyl-CoA <=> O-Acetyl-L-serine + CoA (R00586, EC 2.3.1.30). Catalysed by serine O-acetyltransferase: LSCM4_01015 (92357015).
2) O-Acetyl-L-serine + Hydrogen sulfide => L-Cysteine. O-Acetyl-L-serine + Hydrogen sulfide <=> L-Cysteine + Acetate (R00897, EC 2.5.1.47). Catalysed by cysteine synthase: LSCM4_00386 (92356402).

[Further reactions]
* Thiosulfate => Sulfite. Thiosulfate + Cyanide ion <=> Sulfite + Thiocyanate (R01931, EC 2.8.1.1). Catalysed by thiosulfate/3-mercaptopyruvate sulfurtransferase: LSCM4_08102 (92363912).

Name of this pathway: Sulfur metabolism - Leishmania orientalis
KEGG pathway loi00920
Class: Metabolism > Energy metabolism

[Modules complete in this genome]
* Cysteine biosynthesis, serine => cysteine (M00021)
